L-asparagine biosynthesis II

Organism: Shewanella oneidensis MR-1
Source: SONE211586Cyc 22.5 (computationally predicted pathway/genome database)

Identifier: ASPARAGINESYN-PWY
Synonyms: L-asparagine - L-aspartate pathway
Pathway class: L-asparagine Biosynthesis
Part of: superpathway of L-asparagine biosynthesis
Evidence: computational

Reactions in order:
1. L-aspartate + ammonium + ATP => H+ + L-asparagine + diphosphate + AMP (EC 6.3.1.1; ASNSYNA-RXN)
   enzyme: asparagine synthase glutamine-hydrolyzing WbpQ, encoded by wbpQ (SO_3175); located in inner membrane
   enzyme: asparagine synthase glutamine-hydrolyzing AsnB, encoded by asnB (SO_2767); located in cytosol

Genes (2): wbpQ, asnB
